HL.SW.v1.0.G009856 targets
Humulus lupulus, PlantRegMap

Method: promoter scan with the factor's binding motif, no further support

Genes with the motif in their promoter (468):
HL.SW.v1.0.G000302, HL.SW.v1.0.G000390, HL.SW.v1.0.G000431, HL.SW.v1.0.G000467, HL.SW.v1.0.G000516, HL.SW.v1.0.G000800, HL.SW.v1.0.G000878, HL.SW.v1.0.G000888, HL.SW.v1.0.G001001, HL.SW.v1.0.G001072, HL.SW.v1.0.G001201, HL.SW.v1.0.G001204, HL.SW.v1.0.G001224, HL.SW.v1.0.G001320, HL.SW.v1.0.G001321, HL.SW.v1.0.G001392, HL.SW.v1.0.G001407, HL.SW.v1.0.G001490, HL.SW.v1.0.G001498, HL.SW.v1.0.G001631, HL.SW.v1.0.G001841, HL.SW.v1.0.G001850, HL.SW.v1.0.G001888, HL.SW.v1.0.G001923, HL.SW.v1.0.G001988,
HL.SW.v1.0.G002012, HL.SW.v1.0.G002057, HL.SW.v1.0.G002232, HL.SW.v1.0.G002277, HL.SW.v1.0.G002279, HL.SW.v1.0.G002352, HL.SW.v1.0.G002805, HL.SW.v1.0.G002889, HL.SW.v1.0.G002957, HL.SW.v1.0.G003230, HL.SW.v1.0.G003287, HL.SW.v1.0.G003304, HL.SW.v1.0.G003545, HL.SW.v1.0.G003914, HL.SW.v1.0.G003985, HL.SW.v1.0.G004017, HL.SW.v1.0.G004026, HL.SW.v1.0.G004093, HL.SW.v1.0.G004227, HL.SW.v1.0.G004236, HL.SW.v1.0.G004364, HL.SW.v1.0.G004438, HL.SW.v1.0.G004708, HL.SW.v1.0.G004908, HL.SW.v1.0.G005251,
HL.SW.v1.0.G005424, HL.SW.v1.0.G005496, HL.SW.v1.0.G005611, HL.SW.v1.0.G005669, HL.SW.v1.0.G005748, HL.SW.v1.0.G005919, HL.SW.v1.0.G005924, HL.SW.v1.0.G005925, HL.SW.v1.0.G005931, HL.SW.v1.0.G005970, HL.SW.v1.0.G005974, HL.SW.v1.0.G006031, HL.SW.v1.0.G006052, HL.SW.v1.0.G006189, HL.SW.v1.0.G006350, HL.SW.v1.0.G006360, HL.SW.v1.0.G006679, HL.SW.v1.0.G006723, HL.SW.v1.0.G006772, HL.SW.v1.0.G007147, HL.SW.v1.0.G007202, HL.SW.v1.0.G007265, HL.SW.v1.0.G007342, HL.SW.v1.0.G007426, HL.SW.v1.0.G007552,
HL.SW.v1.0.G007556, HL.SW.v1.0.G007634, HL.SW.v1.0.G007690, HL.SW.v1.0.G007811, HL.SW.v1.0.G008031, HL.SW.v1.0.G008205, HL.SW.v1.0.G008403, HL.SW.v1.0.G008404, HL.SW.v1.0.G008654, HL.SW.v1.0.G008707, HL.SW.v1.0.G008708, HL.SW.v1.0.G009011, HL.SW.v1.0.G009054, HL.SW.v1.0.G009063, HL.SW.v1.0.G009107, HL.SW.v1.0.G009161, HL.SW.v1.0.G009166, HL.SW.v1.0.G009189, HL.SW.v1.0.G009223, HL.SW.v1.0.G009537, HL.SW.v1.0.G009603, HL.SW.v1.0.G009639, HL.SW.v1.0.G009697, HL.SW.v1.0.G009717, HL.SW.v1.0.G009874,
HL.SW.v1.0.G010065, HL.SW.v1.0.G010184, HL.SW.v1.0.G010429, HL.SW.v1.0.G010516, HL.SW.v1.0.G010769, HL.SW.v1.0.G010782, HL.SW.v1.0.G010877, HL.SW.v1.0.G011056, HL.SW.v1.0.G011070, HL.SW.v1.0.G011104, HL.SW.v1.0.G011296, HL.SW.v1.0.G011445, HL.SW.v1.0.G011589, HL.SW.v1.0.G011826, HL.SW.v1.0.G011869, HL.SW.v1.0.G011879, HL.SW.v1.0.G011907, HL.SW.v1.0.G011948, HL.SW.v1.0.G011999, HL.SW.v1.0.G012016, HL.SW.v1.0.G012131, HL.SW.v1.0.G012135, HL.SW.v1.0.G012164, HL.SW.v1.0.G012233, HL.SW.v1.0.G012244,
HL.SW.v1.0.G012245, HL.SW.v1.0.G012322, HL.SW.v1.0.G012327, HL.SW.v1.0.G012561, HL.SW.v1.0.G012581, HL.SW.v1.0.G012635, HL.SW.v1.0.G012676, HL.SW.v1.0.G012863, HL.SW.v1.0.G012949, HL.SW.v1.0.G013113, HL.SW.v1.0.G013120, HL.SW.v1.0.G013200, HL.SW.v1.0.G013226, HL.SW.v1.0.G013291, HL.SW.v1.0.G013325, HL.SW.v1.0.G013513, HL.SW.v1.0.G013642, HL.SW.v1.0.G013793, HL.SW.v1.0.G013933, HL.SW.v1.0.G013946, HL.SW.v1.0.G014027, HL.SW.v1.0.G014132, HL.SW.v1.0.G014160, HL.SW.v1.0.G014196, HL.SW.v1.0.G014202,
HL.SW.v1.0.G014217, HL.SW.v1.0.G014252, HL.SW.v1.0.G014253, HL.SW.v1.0.G014323, HL.SW.v1.0.G014375, HL.SW.v1.0.G014416, HL.SW.v1.0.G014597, HL.SW.v1.0.G014633, HL.SW.v1.0.G014802, HL.SW.v1.0.G014823, HL.SW.v1.0.G014863, HL.SW.v1.0.G015483, HL.SW.v1.0.G015528, HL.SW.v1.0.G015633, HL.SW.v1.0.G015907, HL.SW.v1.0.G015984, HL.SW.v1.0.G016293, HL.SW.v1.0.G016313, HL.SW.v1.0.G016360, HL.SW.v1.0.G016361, HL.SW.v1.0.G016374, HL.SW.v1.0.G016466, HL.SW.v1.0.G016521, HL.SW.v1.0.G016545, HL.SW.v1.0.G016603,
HL.SW.v1.0.G016615, HL.SW.v1.0.G016722, HL.SW.v1.0.G016923, HL.SW.v1.0.G017018, HL.SW.v1.0.G017195, HL.SW.v1.0.G017372, HL.SW.v1.0.G017404, HL.SW.v1.0.G017405, HL.SW.v1.0.G017412, HL.SW.v1.0.G017421, HL.SW.v1.0.G017422, HL.SW.v1.0.G017429, HL.SW.v1.0.G017540, HL.SW.v1.0.G017559, HL.SW.v1.0.G017834, HL.SW.v1.0.G017991, HL.SW.v1.0.G018170, HL.SW.v1.0.G018200, HL.SW.v1.0.G018328, HL.SW.v1.0.G018406, HL.SW.v1.0.G018602, HL.SW.v1.0.G018612, HL.SW.v1.0.G018624, HL.SW.v1.0.G018697, HL.SW.v1.0.G018754,
HL.SW.v1.0.G018796, HL.SW.v1.0.G018823, HL.SW.v1.0.G018928, HL.SW.v1.0.G019100, HL.SW.v1.0.G019112, HL.SW.v1.0.G019249, HL.SW.v1.0.G019279, HL.SW.v1.0.G019335, HL.SW.v1.0.G019350, HL.SW.v1.0.G019404, HL.SW.v1.0.G019438, HL.SW.v1.0.G019502, HL.SW.v1.0.G019715, HL.SW.v1.0.G020208, HL.SW.v1.0.G020282, HL.SW.v1.0.G020458, HL.SW.v1.0.G020525, HL.SW.v1.0.G020657, HL.SW.v1.0.G020672, HL.SW.v1.0.G020740, HL.SW.v1.0.G020853, HL.SW.v1.0.G020958, HL.SW.v1.0.G021039, HL.SW.v1.0.G021158, HL.SW.v1.0.G021191,
HL.SW.v1.0.G021202, HL.SW.v1.0.G021208, HL.SW.v1.0.G021317, HL.SW.v1.0.G021496, HL.SW.v1.0.G021890, HL.SW.v1.0.G021961, HL.SW.v1.0.G021989, HL.SW.v1.0.G022078, HL.SW.v1.0.G022079, HL.SW.v1.0.G022095, HL.SW.v1.0.G022126, HL.SW.v1.0.G022171, HL.SW.v1.0.G022289, HL.SW.v1.0.G022301, HL.SW.v1.0.G022333, HL.SW.v1.0.G022376, HL.SW.v1.0.G022624, HL.SW.v1.0.G022739, HL.SW.v1.0.G022954, HL.SW.v1.0.G023128, HL.SW.v1.0.G023129, HL.SW.v1.0.G023161, HL.SW.v1.0.G023418, HL.SW.v1.0.G023770, HL.SW.v1.0.G023784,
HL.SW.v1.0.G023831, HL.SW.v1.0.G023843, HL.SW.v1.0.G023894, HL.SW.v1.0.G024179, HL.SW.v1.0.G024207, HL.SW.v1.0.G024215, HL.SW.v1.0.G024252, HL.SW.v1.0.G024263, HL.SW.v1.0.G024932, HL.SW.v1.0.G024936, HL.SW.v1.0.G025026, HL.SW.v1.0.G025092, HL.SW.v1.0.G025268, HL.SW.v1.0.G025385, HL.SW.v1.0.G025386, HL.SW.v1.0.G025398, HL.SW.v1.0.G025413, HL.SW.v1.0.G025493, HL.SW.v1.0.G025632, HL.SW.v1.0.G025633, HL.SW.v1.0.G025697, HL.SW.v1.0.G025792, HL.SW.v1.0.G025871, HL.SW.v1.0.G026157, HL.SW.v1.0.G026179,
HL.SW.v1.0.G026437, HL.SW.v1.0.G026617, HL.SW.v1.0.G026687, HL.SW.v1.0.G026756, HL.SW.v1.0.G026802, HL.SW.v1.0.G026877, HL.SW.v1.0.G026927, HL.SW.v1.0.G026928, HL.SW.v1.0.G027089, HL.SW.v1.0.G027205, HL.SW.v1.0.G027493, HL.SW.v1.0.G027633, HL.SW.v1.0.G027754, HL.SW.v1.0.G027841, HL.SW.v1.0.G027903, HL.SW.v1.0.G027906, HL.SW.v1.0.G027907, HL.SW.v1.0.G028046, HL.SW.v1.0.G028069, HL.SW.v1.0.G028218, HL.SW.v1.0.G028302, HL.SW.v1.0.G028440, HL.SW.v1.0.G028492, HL.SW.v1.0.G028667, HL.SW.v1.0.G028756,
HL.SW.v1.0.G028966, HL.SW.v1.0.G029231, HL.SW.v1.0.G029315, HL.SW.v1.0.G029562, HL.SW.v1.0.G029747, HL.SW.v1.0.G029812, HL.SW.v1.0.G030149, HL.SW.v1.0.G030261, HL.SW.v1.0.G030328, HL.SW.v1.0.G030397, HL.SW.v1.0.G030455, HL.SW.v1.0.G030728, HL.SW.v1.0.G030745, HL.SW.v1.0.G030754, HL.SW.v1.0.G030815, HL.SW.v1.0.G031194, HL.SW.v1.0.G031275, HL.SW.v1.0.G031333, HL.SW.v1.0.G031401, HL.SW.v1.0.G031463, HL.SW.v1.0.G031499, HL.SW.v1.0.G031635, HL.SW.v1.0.G031694, HL.SW.v1.0.G031697, HL.SW.v1.0.G031717,
HL.SW.v1.0.G031730, HL.SW.v1.0.G031844, HL.SW.v1.0.G032151, HL.SW.v1.0.G032279, HL.SW.v1.0.G032488, HL.SW.v1.0.G032499, HL.SW.v1.0.G032670, HL.SW.v1.0.G032740, HL.SW.v1.0.G032764, HL.SW.v1.0.G032851, HL.SW.v1.0.G032965, HL.SW.v1.0.G033025, HL.SW.v1.0.G033159, HL.SW.v1.0.G033212, HL.SW.v1.0.G033431, HL.SW.v1.0.G033489, HL.SW.v1.0.G033492, HL.SW.v1.0.G033582, HL.SW.v1.0.G033721, HL.SW.v1.0.G033947, HL.SW.v1.0.G033983, HL.SW.v1.0.G034016, HL.SW.v1.0.G034052, HL.SW.v1.0.G034083, HL.SW.v1.0.G034114,
HL.SW.v1.0.G034294, HL.SW.v1.0.G034295, HL.SW.v1.0.G034654, HL.SW.v1.0.G034668, HL.SW.v1.0.G034681, HL.SW.v1.0.G034711, HL.SW.v1.0.G035050, HL.SW.v1.0.G035181, HL.SW.v1.0.G035205, HL.SW.v1.0.G035343, HL.SW.v1.0.G035555, HL.SW.v1.0.G035607, HL.SW.v1.0.G035641, HL.SW.v1.0.G035711, HL.SW.v1.0.G035717, HL.SW.v1.0.G035823, HL.SW.v1.0.G035824, HL.SW.v1.0.G035879, HL.SW.v1.0.G036079, HL.SW.v1.0.G036221, HL.SW.v1.0.G036397, HL.SW.v1.0.G036398, HL.SW.v1.0.G036471, HL.SW.v1.0.G036610, HL.SW.v1.0.G036658,
HL.SW.v1.0.G036719, HL.SW.v1.0.G036765, HL.SW.v1.0.G036971, HL.SW.v1.0.G037055, HL.SW.v1.0.G037154, HL.SW.v1.0.G037266, HL.SW.v1.0.G037399, HL.SW.v1.0.G037425, HL.SW.v1.0.G037730, HL.SW.v1.0.G037902, HL.SW.v1.0.G037913, HL.SW.v1.0.G037920, HL.SW.v1.0.G037949, HL.SW.v1.0.G038144, HL.SW.v1.0.G038157, HL.SW.v1.0.G038178, HL.SW.v1.0.G038230, HL.SW.v1.0.G038344, HL.SW.v1.0.G038466, HL.SW.v1.0.G038639, HL.SW.v1.0.G038788, HL.SW.v1.0.G038844, HL.SW.v1.0.G038845, HL.SW.v1.0.G039194, HL.SW.v1.0.G039205,
HL.SW.v1.0.G039234, HL.SW.v1.0.G039483, HL.SW.v1.0.G039572, HL.SW.v1.0.G039841, HL.SW.v1.0.G040005, HL.SW.v1.0.G040007, HL.SW.v1.0.G040033, HL.SW.v1.0.G040048, HL.SW.v1.0.G040074, HL.SW.v1.0.G040558, HL.SW.v1.0.G040590, HL.SW.v1.0.G040613, HL.SW.v1.0.G040643, HL.SW.v1.0.G040702, HL.SW.v1.0.G040776, HL.SW.v1.0.G041121, HL.SW.v1.0.G041340, HL.SW.v1.0.G041385, HL.SW.v1.0.G041536, HL.SW.v1.0.G041695, HL.SW.v1.0.G041990, HL.SW.v1.0.G041991, HL.SW.v1.0.G042019, HL.SW.v1.0.G042179, HL.SW.v1.0.G042252,
HL.SW.v1.0.G042317, HL.SW.v1.0.G042476, HL.SW.v1.0.G042547, HL.SW.v1.0.G042785, HL.SW.v1.0.G042841, HL.SW.v1.0.G042962, HL.SW.v1.0.G043278, HL.SW.v1.0.G043279, HL.SW.v1.0.G043353, HL.SW.v1.0.G043388, HL.SW.v1.0.G043510, HL.SW.v1.0.G043588, HL.SW.v1.0.G043601, HL.SW.v1.0.G043611, HL.SW.v1.0.G043693, HL.SW.v1.0.G043870, HL.SW.v1.0.G043907, HL.SW.v1.0.G043940, HL.SW.v1.0.G044355, HL.SW.v1.0.G044364, HL.SW.v1.0.G044382, HL.SW.v1.0.G044655, HL.SW.v1.0.G044688, HL.SW.v1.0.G044871, HL.SW.v1.0.G044893,
HL.SW.v1.0.G045163, HL.SW.v1.0.G045288, HL.SW.v1.0.G045404, HL.SW.v1.0.G045424, HL.SW.v1.0.G045645, HL.SW.v1.0.G045667, HL.SW.v1.0.G045694, HL.SW.v1.0.G045721, HL.SW.v1.0.G045920, HL.SW.v1.0.G045955, HL.SW.v1.0.G045993, HL.SW.v1.0.G046307, HL.SW.v1.0.G046393, HL.SW.v1.0.G046632, HL.SW.v1.0.G046648, HL.SW.v1.0.G046690, HL.SW.v1.0.G046732, HL.SW.v1.0.G046734
